A KEGG organism pathway
Organism: Garra rufa (doctor fish) (Eukaryotes > Animals > Fishes > Cypriniformes)
Derived from the reference map by orthology, which does not show that the pathway is active here.

Reactions:
* 3-Methyl-2-oxobutanoic acid => L-Valine. L-Valine + 2-Oxoglutarate <=> 3-Methyl-2-oxobutanoic acid + L-Glutamate (R01214, EC 2.6.1.42). Catalysed by branched-chain amino acid aminotransferase: bcat2 (141301155), bcat1 (141333129).
* (S)-3-Methyl-2-oxopentanoic acid => L-Isoleucine. L-Isoleucine + 2-Oxoglutarate <=> (S)-3-Methyl-2-oxopentanoic acid + L-Glutamate (R02199, EC 2.6.1.42). Catalysed by branched-chain amino acid aminotransferase: bcat2, bcat1.
* L-Threonine => 2-Oxobutanoate. L-Threonine <=> 2-Oxobutanoate + Ammonia (R00996, EC 4.3.1.19). Catalysed by threonine dehydratase: 141325135; L-serine/L-threonine ammonia-lyase: sdsl (141295224).
* L-Leucine <=> 4-Methyl-2-oxopentanoate. L-Leucine + 2-Oxoglutarate <=> 4-Methyl-2-oxopentanoate + L-Glutamate (R01090, EC 2.6.1.42). Catalysed by branched-chain amino acid aminotransferase: bcat2, bcat1.

The pathway described above: Valine, leucine and isoleucine biosynthesis - Garra rufa (doctor fish)
KEGG pathway grf00290
Class: Metabolism > Amino acid metabolism
